Organism: Brachypodium distachyon
Source: MapMan bin assignment (PLAZA 5.0)

Genes assigned to this bin (1):
- LOC100835014 (DNA ligase 6)

MapMan bin: DNA damage response > nonhomologous end-joining (NHEJ) repair > DNA ligase (LIG6)
Identifier: 14.4.5
Parent bin: DNA damage response > nonhomologous end-joining (NHEJ) repair
